NSA2: predicted functional interactions
Reactome functional interaction network. Organism: Homo sapiens.

- NSA2 has a predicted functional interaction (classifier score) with BOP1 (0.92), BRIX1 (0.93), BYSL (0.90), DDX24 (0.91), DDX51 (0.88), EBNA1BP2 (0.95), FTSJ3 (0.98), GNL2 (0.94), GTPBP4 (0.95), KRR1 (0.97), LAS1L (0.90), MAK16 (0.93), MRTO4 (0.93), NOC4L (0.92), NOP2 (0.97), NOP53 (0.89), NOP56 (0.91), NPM3 (0.94), NSUN5 (0.92), PES1 (0.95), RPF2 (0.98), RPL11 (0.97), RPL14 (0.94), RPL26 (0.96), RPL27 (0.95), RPL5 (0.95), RPL7 (0.97), RPL7A (0.94), RPLP0 (0.89), RPP25 (0.92), RPS10 (0.88), RPS16 (0.92), RPS17 (0.90), RPS19 (0.92), RPS25 (0.91), RPS6 (0.91), RRP1 (0.94), RRP1B (0.93), RRP36 (0.90), RRS1 (0.93), RSL24D1 (0.96), SDAD1 (0.89), SURF6 (0.95), UTP14A (0.90), UTP18 (0.92), UTP23 (0.94), UTP6 (0.89), WDR12 (0.92), WDR74 (0.89).